A KEGG organism pathway
Organism: Opitutaceae bacterium TAV5 (Prokaryotes > Bacteria > Verrucomicrobiota > unclassified Opitutaceae)
Projected from a reference pathway through KEGG orthologs, so not all of it need apply to this organism.

## Reactions
* di-trans,poly-cis-Undecaprenyl diphosphate => di-trans,poly-cis-Undecaprenyl phosphate. di-trans,poly-cis-Undecaprenyl diphosphate + H2O <=> di-trans,poly-cis-Undecaprenyl phosphate + Orthophosphate (R05627, EC 3.6.1.27). Catalysed by undecaprenyl-diphosphatase: OPIT5_16780.
* UDP-D-glucose + 1,2-Diacyl-sn-glycerol => beta-Glc-DAG. UDP-D-glucose + 1,2-Diacyl-sn-glycerol <=> UDP + beta-Glc-DAG (R12898, EC 2.4.1.315). Catalysed by processive 1,2-diacylglycerol beta-glucosyltransferase: OPIT5_11645, OPIT5_24440.
* UDP-D-glucose + beta-Glc-DAG => Glc2-DAG. UDP-D-glucose + beta-Glc-DAG <=> UDP + Glc2-DAG (R12899, EC 2.4.1.315). Catalysed by processive 1,2-diacylglycerol beta-glucosyltransferase: OPIT5_11645, OPIT5_24440.
* UDP-D-glucose + 1,2-Diacyl-sn-glycerol => alpha-Glc-DAG. UDP-D-glucose + 1,2-Diacyl-sn-glycerol <=> UDP + alpha-Glc-DAG (R12902, EC 2.4.1.337). Catalysed by 1,2-diacylglycerol 3-alpha-glucosyltransferase: OPIT5_27230.

Name of this pathway: Teichoic acid biosynthesis - Opitutaceae bacterium TAV5
KEGG pathway obt00552
Class: Metabolism > Glycan biosynthesis and metabolism

Teichoic acids (TAs) are a class of cell surface glycopolymers found in the cell wall of Gram-positive bacteria. They are anionic polymers consisting of glycerol phosphate (GroP) or ribitol phosphate (RboP) repeat units linked by phosphodiester bonds. There are two types of teichoic acids: wall teichoic acid (WTA), which is attached to peptidoglycan by a disaccharide linkage unit, and lipoteichoic acid (LTA), which is attached to the plasma membrane by the Glc-DAG anchor. The repat units of both WTA and LTA may further be modified by glycosyl residues and/or D-alanine esters, generating structural variations.
